A KEGG organism pathway
Organism: Azospirillum oryzae (Prokaryotes > Bacteria > Alphaproteobacteria > Azospirillum)
Genes are placed on KEGG's reference pathway by orthology. The organism may not use every step.
Only part of this genome's gene assignments is listed here.

Genes:
  HUE56_18540: NADP-dependent isocitrate dehydrogenase [K00031; EC 1.1.1.42]
  HUE56_18575: NADP-dependent isocitrate dehydrogenase [K00031; EC 1.1.1.42]
  HUE56_14875: malonyl-CoA decarboxylase [K01578; EC 4.1.1.9]
  HUE56_26885: hydroxymethylglutaryl-CoA lyase [K01640; EC 4.1.3.4]
  HUE56_20150: CoA transferase [K01796; EC 5.1.99.4]
  HUE56_03295: AMP-binding protein [K01897; EC 6.2.1.3]
  HUE56_16460: long-chain fatty acid--CoA ligase [K01897; EC 6.2.1.3]
  HUE56_21555: long-chain fatty acid--CoA ligase [K01897; EC 6.2.1.3]
  HUE56_24380: AMP-binding protein [K01897; EC 6.2.1.3]
  HUE56_25530: long-chain fatty acid--CoA ligase [K01897; EC 6.2.1.3]
  HUE56_26945: long-chain fatty acid--CoA ligase [K01897; EC 6.2.1.3]
  nudC (HUE56_21625): NAD(+) diphosphatase [K03426; EC 3.6.1.22]
  HUE56_01415: catalase [K03781; EC 1.11.1.6]
  HUE56_17255: superoxide dismutase [K04564; EC 1.15.1.1]
  HUE56_12170: superoxide dismutase family protein [K04565; EC 1.15.1.1]

Name of this pathway: Peroxisome - Azospirillum oryzae
KEGG pathway aoz04146
Class: Cellular Processes > Transport and catabolism
